Ubiquinone and other terpenoid-quinone biosynthesis - Rothia dentocariosa
KEGG pathway rdn00130
Organism: Rothia dentocariosa (Prokaryotes > Bacteria > Actinomycetota > Rothia)
The steps and any description are KEGG's general ones. This genome's genes are matched to them by orthology.
Class: Metabolism > Metabolism of cofactors and vitamins

Ubiquinone (UQ), also called coenzyme Q, and plastoquinone (PQ) are electron carriers in oxidative phosphorylation and photosynthesis, respectively. The quinoid nucleus of ubiquinone is derived from the shikimate pathway; 4-hydroxybenzoate is directly formed from chorismate in bacteria, while it can be formed from either chorismate or tyrosine in yeast. The following biosynthesis of terpenoid moiety involves reactions of prenylation, decarboxylation, and three hydroxylations alternating with three methylations. The order of these reactions are somewhat different between bacteria and yeast. Phylloquinone (vitamin K1), menaquinone (vitamin K2), and tocopherol (vitamin E) are fat-soluble vitamins. Phylloquinone is a compound present in all photosynthetic plants serving as a cofactor for photosystem I-mediated electron transport. Menaquinone is an obligatory component of the electron-transfer pathway in bacteria.

## Menaquinone biosynthesis, chorismate (+ polyprenyl-PP) => menaquinol (module M00116, partly present)
1) Chorismate <=> Isochorismate (R01717, EC 5.4.4.2). Catalysed by isochorismate synthase: HMPREF0733_10557.
2) Isochorismate => 2-Succinyl-5-enolpyruvyl-6-hydroxy-3-cyclohexene-1-carboxylate. Isochorismate + 2-Oxoglutarate <=> 2-Succinyl-5-enolpyruvyl-6-hydroxy-3-cyclohexene-1-carboxylate + CO2 (R08165, EC 2.2.1.9). Catalysed by 2-succinyl-5-enolpyruvyl-6-hydroxy-3-cyclohexene-1-carboxylate synthase: menD (HMPREF0733_10414).
3) 2-Succinyl-5-enolpyruvyl-6-hydroxy-3-cyclohexene-1-carboxylate => (1R,6R)-6-Hydroxy-2-succinylcyclohexa-2,4-diene-1-carboxylate. Reaction R08166. No gene is listed for this step.
4) (1R,6R)-6-Hydroxy-2-succinylcyclohexa-2,4-diene-1-carboxylate => 2-Succinylbenzoate. 2-Succinylbenzoate + H2O <=> (1R,6R)-6-Hydroxy-2-succinylcyclohexa-2,4-diene-1-carboxylate (R04031, EC 4.2.1.113). Catalysed by o-succinylbenzoate synthase: HMPREF0733_10413.
5) 2-Succinylbenzoate => 2-Succinylbenzoyl-CoA. ATP + 2-Succinylbenzoate + CoA <=> AMP + Diphosphate + 2-Succinylbenzoyl-CoA (R04030, EC 6.2.1.26). Catalysed by o-succinylbenzoate---CoA ligase: HMPREF0733_10423.
6) 2-Succinylbenzoyl-CoA <=> 1,4-Dihydroxy-2-naphthoyl-CoA. 2-Succinylbenzoyl-CoA <=> 1,4-Dihydroxy-2-naphthoyl-CoA + H2O (R07263, EC 4.1.3.36). Catalysed by naphthoate synthase: menB (HMPREF0733_10422).
7) 1,4-Dihydroxy-2-naphthoyl-CoA => 1,4-Dihydroxy-2-naphthoate. Reaction R07262. No gene is listed for this step.
8) 1,4-Dihydroxy-2-naphthoate + all-trans-Polyprenyl diphosphate => Demethylmenaquinol. all-trans-Polyprenyl diphosphate + 1,4-Dihydroxy-2-naphthoate <=> Demethylmenaquinol + Diphosphate + CO2 (R10757, EC 2.5.1.74). Catalysed by 1,4-dihydroxy-2-naphthoate polyprenyltransferase: menA (HMPREF0733_10424).
9) Demethylmenaquinol => Menaquinol. Demethylmenaquinol + S-Adenosyl-L-methionine <=> Menaquinol + S-Adenosyl-L-homocysteine (R09736, EC 2.1.1.163). Catalysed by demethylmenaquinone methyltransferase / 2-methoxy-6-polyprenyl-1,4-benzoquinol methylase: ubiE (HMPREF0733_10407).

## Further reactions
- 2-Methoxy-6-all-trans-polyprenyl-1,4-benzoquinol => 5-Methoxy-2-methyl-3-(all-trans-polyprenyl)benzene-1,4-diol. S-Adenosyl-L-methionine + 2-Methoxy-6-all-trans-polyprenyl-1,4-benzoquinol <=> S-Adenosyl-L-homocysteine + 5-Methoxy-2-methyl-3-(all-trans-polyprenyl)benzene-1,4-diol (R09737, EC 2.1.1.201). Catalysed by demethylmenaquinone methyltransferase / 2-methoxy-6-polyprenyl-1,4-benzoquinol methylase: ubiE.
- 2-Polyprenyl-6-methoxy-1,4-benzoquinone + S-Adenosyl-L-methionine <=> 2-Polyprenyl-3-methyl-6-methoxy-1,4-benzoquinone + S-Adenosyl-L-homocysteine (R08774). Catalysed by demethylmenaquinone methyltransferase / 2-methoxy-6-polyprenyl-1,4-benzoquinol methylase: ubiE.
